IMP biosynthesis via salvage pathway in Clostridium sartagoforme

Class: Purine metabolism. Proteins placed by automatic annotation (unreviewed entries).

Sub-pathway: IMP from hypoxanthine
Step 1 of 1: hypoxanthine phosphoribosyltransferase (EC 2.4.2.8). Genes: hpt (E5347_16430, A0A4S2DDS2)
  IMP + diphosphate = hypoxanthine + 5-phospho-alpha-D-ribose 1-diphosphate [RHEA:17973]
  GMP + diphosphate = guanine + 5-phospho-alpha-D-ribose 1-diphosphate [RHEA:25424]
Step 1 of 1: hypoxanthine phosphoribosyltransferase (EC 2.4.2.8). Genes: hpt (E5347_06910, A0A4V3RLR1)
  GMP + diphosphate = guanine + 5-phospho-alpha-D-ribose 1-diphosphate [RHEA:25424]
  IMP + diphosphate = hypoxanthine + 5-phospho-alpha-D-ribose 1-diphosphate [RHEA:17973]
